Organism: Davidia involucrata
Source: MapMan bin assignment (PLAZA 5.0)

Genes assigned to this bin (22):
Dinv05409, Dinv07374, Dinv11712, Dinv13923, Dinv22248, Dinv23943, Dinv24258, Dinv24357, Dinv26714, Dinv28410, Dinv28662, Dinv29618, Dinv35229, Dinv35990, Dinv38412, Dinv38930, Dinv39724, Dinv39885, Dinv40778, Dinv41136, Dinv42165, Dinv44501

MapMan bin: Protein modification > phosphorylation > STE protein kinase superfamily > protein kinase (MAP3K-MEKK)
Identifier: 18.4.2.2
Parent bin: Protein modification > phosphorylation > STE protein kinase superfamily
